Organism: Sclerotinia sclerotiorum 1980 UF-70. Proteins placed by automatic annotation (unreviewed entries).

Member: gluconokinase (EC 2.7.1.12). Genes: SS1G_06687 (A7EMY8)
  D-gluconate + ATP = 6-phospho-D-gluconate + ADP + H(+) [RHEA:19433]

Pathway: D-gluconate degradation (carbohydrate acid metabolism) in Sclerotinia sclerotiorum 1980 UF-70.
